Organism: Polysphondylium violaceum. Proteins placed by automatic annotation (unreviewed entries).

Member: protein xylosyltransferase (EC 2.4.2.26). Genes: CYY_008729 (A0A8J4PN07)
  L-seryl-[protein] + UDP-alpha-D-xylose = 3-O-(beta-D-xylosyl)-L-seryl-[protein] + UDP + H(+) [RHEA:50192]

Pathway: heparan sulfate biosynthesis (glycan metabolism) in Polysphondylium violaceum.
